A KEGG organism pathway
Organism: Flagellimonas marinaquae (Prokaryotes > Bacteria > Bacteroidota > Flagellimonas)
Genes are placed on KEGG's reference pathway by orthology. The organism may not use every step.

Reaction sequence 1:
Step 1: Acetyl-[acyl-carrier protein] + Malonyl-[acyl-carrier protein] => Acetoacetyl-[acp]. Acetyl-[acyl-carrier protein] + Malonyl-[acyl-carrier protein] <=> Acetoacetyl-[acp] + CO2 + Acyl-carrier protein (R04355, EC 2.3.1.179). Catalysed by 3-oxoacyl-[acyl-carrier-protein] synthase II: fabF (LDL77_07935).
Step 2: Acetoacetyl-[acp] <=> (3R)-3-Hydroxybutanoyl-[acyl-carrier protein]. (3R)-3-Hydroxybutanoyl-[acyl-carrier protein] + NADP+ <=> Acetoacetyl-[acp] + NADPH + H+ (R04533, EC 1.1.1.100). Catalysed by 3-oxoacyl-[acyl-carrier protein] reductase: LDL77_05240, LDL77_10020, fabG (LDL77_18050).
Step 3: (3R)-3-Hydroxybutanoyl-[acyl-carrier protein] <=> But-2-enoyl-[acyl-carrier protein]. (3R)-3-Hydroxybutanoyl-[acyl-carrier protein] <=> But-2-enoyl-[acyl-carrier protein] + H2O (R04428, EC 4.2.1.59). Catalysed by UDP-3-O-[3-hydroxymyristoyl] N-acetylglucosamine deacetylase / 3-hydroxyacyl-[acyl-carrier-protein] dehydratase: LDL77_18025.
Step 4: But-2-enoyl-[acyl-carrier protein] <=> Butyryl-[acp]. Butyryl-[acp] + NAD+ <=> But-2-enoyl-[acyl-carrier protein] + NADH + H+ (R04429, EC 1.3.1.9). Catalysed by enoyl-[acyl-carrier protein] reductase I: LDL77_19720; enoyl-[acyl-carrier protein] reductase II: LDL77_14330. Alternatively: Butyryl-[acp] + NADP+ <=> But-2-enoyl-[acyl-carrier protein] + NADPH + H+ (R04430, EC 1.3.1.10). Catalysed by enoyl-[acyl-carrier protein] reductase I: LDL77_19720.
Step 5: Butyryl-[acp] + Malonyl-[acyl-carrier protein] => 3-Oxohexanoyl-[acp]. Butyryl-[acp] + Malonyl-[acyl-carrier protein] <=> 3-Oxohexanoyl-[acp] + CO2 + Acyl-carrier protein (R04952, EC 2.3.1.179). Catalysed by 3-oxoacyl-[acyl-carrier-protein] synthase II: fabF.
Step 6: 3-Oxohexanoyl-[acp] <=> (3R)-3-Hydroxyhexanoyl-[acyl-carrier protein]. (3R)-3-Hydroxyhexanoyl-[acyl-carrier protein] + NADP+ <=> 3-Oxohexanoyl-[acp] + NADPH + H+ (R04953, EC 1.1.1.100). Catalysed by 3-oxoacyl-[acyl-carrier protein] reductase: LDL77_05240, LDL77_10020, fabG.
Step 7: (3R)-3-Hydroxyhexanoyl-[acyl-carrier protein] <=> trans-Hex-2-enoyl-[acp]. (3R)-3-Hydroxyhexanoyl-[acyl-carrier protein] <=> trans-Hex-2-enoyl-[acp] + H2O (R04954, EC 4.2.1.59). Catalysed by UDP-3-O-[3-hydroxymyristoyl] N-acetylglucosamine deacetylase / 3-hydroxyacyl-[acyl-carrier-protein] dehydratase: LDL77_18025.
Step 8: trans-Hex-2-enoyl-[acp] <=> Hexanoyl-[acp]. Hexanoyl-[acp] + NAD+ <=> trans-Hex-2-enoyl-[acp] + NADH + H+ (R04955, EC 1.3.1.9). Catalysed by enoyl-[acyl-carrier protein] reductase I: LDL77_19720; enoyl-[acyl-carrier protein] reductase II: LDL77_14330. Alternatively: Hexanoyl-[acp] + NADP+ <=> trans-Hex-2-enoyl-[acp] + NADPH + H+ (R04956, EC 1.3.1.10). Catalysed by enoyl-[acyl-carrier protein] reductase I: LDL77_19720.
Step 9: Hexanoyl-[acp] + Malonyl-[acyl-carrier protein] => 3-Oxooctanoyl-[acp]. Hexanoyl-[acp] + Malonyl-[acyl-carrier protein] <=> 3-Oxooctanoyl-[acp] + CO2 + Acyl-carrier protein (R04957, EC 2.3.1.179). Catalysed by 3-oxoacyl-[acyl-carrier-protein] synthase II: fabF.
Step 10: 3-Oxooctanoyl-[acp] <=> (3R)-3-Hydroxyoctanoyl-[acyl-carrier protein]. (3R)-3-Hydroxyoctanoyl-[acyl-carrier protein] + NADP+ <=> 3-Oxooctanoyl-[acp] + NADPH + H+ (R04536, EC 1.1.1.100). Catalysed by 3-oxoacyl-[acyl-carrier protein] reductase: LDL77_05240, LDL77_10020, fabG.
Step 11: (3R)-3-Hydroxyoctanoyl-[acyl-carrier protein] <=> trans-Oct-2-enoyl-[acp]. (3R)-3-Hydroxyoctanoyl-[acyl-carrier protein] <=> trans-Oct-2-enoyl-[acp] + H2O (R04537, EC 4.2.1.59). Catalysed by UDP-3-O-[3-hydroxymyristoyl] N-acetylglucosamine deacetylase / 3-hydroxyacyl-[acyl-carrier-protein] dehydratase: LDL77_18025.
Step 12: trans-Oct-2-enoyl-[acp] <=> Octanoyl-[acp]. Octanoyl-[acp] + NAD+ <=> trans-Oct-2-enoyl-[acp] + NADH + H+ (R04958, EC 1.3.1.9). Catalysed by enoyl-[acyl-carrier protein] reductase I: LDL77_19720; enoyl-[acyl-carrier protein] reductase II: LDL77_14330. Alternatively: Octanoyl-[acp] + NADP+ <=> trans-Oct-2-enoyl-[acp] + NADPH + H+ (R04959, EC 1.3.1.10). Catalysed by enoyl-[acyl-carrier protein] reductase I: LDL77_19720.
Step 13: Octanoyl-[acp] + Malonyl-[acyl-carrier protein] => 3-Oxodecanoyl-[acp]. Octanoyl-[acp] + Malonyl-[acyl-carrier protein] <=> 3-Oxodecanoyl-[acp] + CO2 + Acyl-carrier protein (R04960, EC 2.3.1.179). Catalysed by 3-oxoacyl-[acyl-carrier-protein] synthase II: fabF.
Step 14: 3-Oxodecanoyl-[acp] <=> (3R)-3-Hydroxydecanoyl-[acyl-carrier protein]. (3R)-3-Hydroxydecanoyl-[acyl-carrier protein] + NADP+ <=> 3-Oxodecanoyl-[acp] + NADPH (R04534, EC 1.1.1.100). Catalysed by 3-oxoacyl-[acyl-carrier protein] reductase: LDL77_05240, LDL77_10020, fabG.
Step 15: (3R)-3-Hydroxydecanoyl-[acyl-carrier protein] <=> trans-Dec-2-enoyl-[acp]. (3R)-3-Hydroxydecanoyl-[acyl-carrier protein] <=> trans-Dec-2-enoyl-[acp] + H2O (R04535, EC 4.2.1.59). Catalysed by UDP-3-O-[3-hydroxymyristoyl] N-acetylglucosamine deacetylase / 3-hydroxyacyl-[acyl-carrier-protein] dehydratase: LDL77_18025.
Step 16: trans-Dec-2-enoyl-[acp] <=> Decanoyl-[acp]. Decanoyl-[acp] + NAD+ <=> trans-Dec-2-enoyl-[acp] + NADH + H+ (R04961, EC 1.3.1.9). Catalysed by enoyl-[acyl-carrier protein] reductase I: LDL77_19720; enoyl-[acyl-carrier protein] reductase II: LDL77_14330. Alternatively: Decanoyl-[acp] + NADP+ <=> trans-Dec-2-enoyl-[acp] + NADPH + H+ (R04962, EC 1.3.1.10). Catalysed by enoyl-[acyl-carrier protein] reductase I: LDL77_19720.
Step 17: Decanoyl-[acp] + Malonyl-[acyl-carrier protein] => 3-Oxododecanoyl-[acp]. Decanoyl-[acp] + Malonyl-[acyl-carrier protein] <=> 3-Oxododecanoyl-[acp] + CO2 + Acyl-carrier protein (R04963, EC 2.3.1.179). Catalysed by 3-oxoacyl-[acyl-carrier-protein] synthase II: fabF.
Step 18: 3-Oxododecanoyl-[acp] <=> (3R)-3-Hydroxydodecanoyl-[acyl-carrier protein]. (3R)-3-Hydroxydodecanoyl-[acyl-carrier protein] + NADP+ <=> 3-Oxododecanoyl-[acp] + NADPH + H+ (R04964, EC 1.1.1.100). Catalysed by 3-oxoacyl-[acyl-carrier protein] reductase: LDL77_05240, LDL77_10020, fabG.
Step 19: (3R)-3-Hydroxydodecanoyl-[acyl-carrier protein] <=> trans-Dodec-2-enoyl-[acp]. (3R)-3-Hydroxydodecanoyl-[acyl-carrier protein] <=> trans-Dodec-2-enoyl-[acp] + H2O (R04965, EC 4.2.1.59). Catalysed by UDP-3-O-[3-hydroxymyristoyl] N-acetylglucosamine deacetylase / 3-hydroxyacyl-[acyl-carrier-protein] dehydratase: LDL77_18025.
Step 20: trans-Dodec-2-enoyl-[acp] <=> Dodecanoyl-[acyl-carrier protein]. Dodecanoyl-[acyl-carrier protein] + NAD+ <=> trans-Dodec-2-enoyl-[acp] + NADH + H+ (R04724, EC 1.3.1.9). Catalysed by enoyl-[acyl-carrier protein] reductase I: LDL77_19720; enoyl-[acyl-carrier protein] reductase II: LDL77_14330. Alternatively: Dodecanoyl-[acyl-carrier protein] + NADP+ <=> trans-Dodec-2-enoyl-[acp] + NADPH + H+ (R04725, EC 1.3.1.10). Catalysed by enoyl-[acyl-carrier protein] reductase I: LDL77_19720.
Step 21: Dodecanoyl-[acyl-carrier protein] + Malonyl-[acyl-carrier protein] => 3-Oxotetradecanoyl-[acp]. Dodecanoyl-[acyl-carrier protein] + Malonyl-[acyl-carrier protein] <=> 3-Oxotetradecanoyl-[acp] + CO2 + Acyl-carrier protein (R04726, EC 2.3.1.179). Catalysed by 3-oxoacyl-[acyl-carrier-protein] synthase II: fabF.
Step 22: 3-Oxotetradecanoyl-[acp] <=> (3R)-3-Hydroxytetradecanoyl-[acyl-carrier protein]. (3R)-3-Hydroxytetradecanoyl-[acyl-carrier protein] + NADP+ <=> 3-Oxotetradecanoyl-[acp] + NADPH + H+ (R04566, EC 1.1.1.100). Catalysed by 3-oxoacyl-[acyl-carrier protein] reductase: LDL77_05240, LDL77_10020, fabG.
Step 23: (3R)-3-Hydroxytetradecanoyl-[acyl-carrier protein] <=> trans-Tetradec-2-enoyl-[acp]. (3R)-3-Hydroxytetradecanoyl-[acyl-carrier protein] <=> trans-Tetradec-2-enoyl-[acp] + H2O (R04568, EC 4.2.1.59). Catalysed by UDP-3-O-[3-hydroxymyristoyl] N-acetylglucosamine deacetylase / 3-hydroxyacyl-[acyl-carrier-protein] dehydratase: LDL77_18025.
Step 24: trans-Tetradec-2-enoyl-[acp] <=> Tetradecanoyl-[acp]. Tetradecanoyl-[acp] + NAD+ <=> trans-Tetradec-2-enoyl-[acp] + NADH + H+ (R04966, EC 1.3.1.9). Catalysed by enoyl-[acyl-carrier protein] reductase I: LDL77_19720; enoyl-[acyl-carrier protein] reductase II: LDL77_14330. Alternatively: Tetradecanoyl-[acp] + NADP+ <=> trans-Tetradec-2-enoyl-[acp] + NADPH + H+ (R04967, EC 1.3.1.10). Catalysed by enoyl-[acyl-carrier protein] reductase I: LDL77_19720.
Step 25: Tetradecanoyl-[acp] + Malonyl-[acyl-carrier protein] => 3-Oxohexadecanoyl-[acp]. Tetradecanoyl-[acp] + Malonyl-[acyl-carrier protein] <=> 3-Oxohexadecanoyl-[acp] + CO2 + Acyl-carrier protein (R04968, EC 2.3.1.179). Catalysed by 3-oxoacyl-[acyl-carrier-protein] synthase II: fabF.
Step 26: 3-Oxohexadecanoyl-[acp] <=> (3R)-3-Hydroxypalmitoyl-[acyl-carrier protein]. (3R)-3-Hydroxypalmitoyl-[acyl-carrier protein] + NADP+ <=> 3-Oxohexadecanoyl-[acp] + NADPH + H+ (R04543, EC 1.1.1.100). Catalysed by 3-oxoacyl-[acyl-carrier protein] reductase: LDL77_05240, LDL77_10020, fabG.
Step 27: (3R)-3-Hydroxypalmitoyl-[acyl-carrier protein] <=> trans-Hexadec-2-enoyl-[acp]. (3R)-3-Hydroxypalmitoyl-[acyl-carrier protein] <=> trans-Hexadec-2-enoyl-[acp] + H2O (R04544, EC 4.2.1.59). Catalysed by UDP-3-O-[3-hydroxymyristoyl] N-acetylglucosamine deacetylase / 3-hydroxyacyl-[acyl-carrier-protein] dehydratase: LDL77_18025.
Step 28: trans-Hexadec-2-enoyl-[acp] <=> Hexadecanoyl-[acp]. Hexadecanoyl-[acp] + NAD+ <=> trans-Hexadec-2-enoyl-[acp] + NADH + H+ (R04969, EC 1.3.1.9). Catalysed by enoyl-[acyl-carrier protein] reductase I: LDL77_19720; enoyl-[acyl-carrier protein] reductase II: LDL77_14330. Alternatively: Hexadecanoyl-[acp] + NADP+ <=> trans-Hexadec-2-enoyl-[acp] + NADPH + H+ (R04970, EC 1.3.1.10). Catalysed by enoyl-[acyl-carrier protein] reductase I: LDL77_19720.

Reaction sequence 2 (genes listed for only part of it):
Step 1: Acetyl-CoA <=> Malonyl-CoA. ATP + Acetyl-CoA + HCO3- <=> ADP + Orthophosphate + Malonyl-CoA (R00742, EC 6.4.1.2). Catalysed by acetyl-CoA carboxylase, biotin carboxylase subunit: accC (LDL77_08180); acetyl-CoA carboxylase carboxyl transferase subunit alpha: LDL77_14100; acetyl-CoA carboxylase carboxyl transferase subunit beta: accD (LDL77_12800); acetyl-CoA carboxylase biotin carboxyl carrier protein: accB (LDL77_08175).
Step 2: Malonyl-CoA => Malonyl-[acyl-carrier protein]. Malonyl-CoA + Acyl-carrier protein <=> CoA + Malonyl-[acyl-carrier protein] (R01626, EC 2.3.1.39). Catalysed by [acyl-carrier-protein] S-malonyltransferase: fabD (LDL77_12055).
Step 3: From the substrate of step 1: Acetyl-CoA => Acetyl-[acyl-carrier protein]. Reaction R01624. No gene is listed for this step.
Step 4: Acetyl-[acyl-carrier protein] + Malonyl-[acyl-carrier protein] => Acetoacetyl-[acp]. Reaction R04355 (fabF), as in step 1 of reaction sequence 1.
* Alternative to steps 3-4: Acetyl-CoA + Malonyl-[acyl-carrier protein] => Acetoacetyl-[acp]. Acetyl-CoA + Malonyl-[acyl-carrier protein] <=> Acetoacetyl-[acp] + CoA + CO2 (R10707, EC 2.3.1.180). Catalysed by 3-oxoacyl-[acyl-carrier-protein] synthase III: LDL77_05335, LDL77_08170, LDL77_13610.

Further reactions:
* Hexadecanoic acid => Palmitoyl-CoA. ATP + Hexadecanoic acid + CoA <=> AMP + Palmitoyl-CoA + Diphosphate (R01280, EC 6.2.1.3). Catalysed by long-chain-fatty-acid---CoA ligase: LDL77_00595.
* Acyl-[acyl-carrier protein] + Malonyl-[acyl-carrier protein] => 3-Oxoacyl-[acyl-carrier protein]. Acyl-[acyl-carrier protein] + Malonyl-[acyl-carrier protein] <=> 3-Oxoacyl-[acyl-carrier protein] + CO2 + Acyl-carrier protein (R02768, EC 2.3.1.179). Catalysed by 3-oxoacyl-[acyl-carrier-protein] synthase II: fabF.
* 3-Oxoacyl-[acyl-carrier protein] <=> (3R)-3-Hydroxyacyl-[acyl-carrier protein]. (3R)-3-Hydroxyacyl-[acyl-carrier protein] + NADP+ <=> 3-Oxoacyl-[acyl-carrier protein] + NADPH + H+ (R02767, EC 1.1.1.100). Catalysed by 3-oxoacyl-[acyl-carrier protein] reductase: LDL77_05240, LDL77_10020, fabG.
* (3R)-3-Hydroxyacyl-[acyl-carrier protein] <=> trans-2,3-Dehydroacyl-[acyl-carrier protein]. (3R)-3-Hydroxyacyl-[acyl-carrier protein] <=> trans-2,3-Dehydroacyl-[acyl-carrier protein] + H2O (R10208, EC 4.2.1.59). Catalysed by UDP-3-O-[3-hydroxymyristoyl] N-acetylglucosamine deacetylase / 3-hydroxyacyl-[acyl-carrier-protein] dehydratase: LDL77_18025.
* trans-2,3-Dehydroacyl-[acyl-carrier protein] <=> Acyl-[acyl-carrier protein]. Acyl-[acyl-carrier protein] + NAD+ <=> trans-2,3-Dehydroacyl-[acyl-carrier protein] + NADH + H+ (R01403, EC 1.3.1.9). Catalysed by enoyl-[acyl-carrier protein] reductase I: LDL77_19720; enoyl-[acyl-carrier protein] reductase II: LDL77_14330.
* trans-2,3-Dehydroacyl-[acyl-carrier protein] <=> Acyl-[acyl-carrier protein]. Acyl-[acyl-carrier protein] + NADP+ <=> trans-2,3-Dehydroacyl-[acyl-carrier protein] + NADPH + H+ (R01404, EC 1.3.1.10). Catalysed by enoyl-[acyl-carrier protein] reductase I: LDL77_19720.
* Hexadecanoyl-[acp] + Malonyl-[acyl-carrier protein] => 3-Oxostearoyl-[acp]. Hexadecanoyl-[acp] + Malonyl-[acyl-carrier protein] <=> 3-Oxostearoyl-[acp] + Acyl-carrier protein + CO2 (R07762, EC 2.3.1.179). Catalysed by 3-oxoacyl-[acyl-carrier-protein] synthase II: fabF.
* 3-Oxostearoyl-[acp] <=> (3R)-3-Hydroxyoctadecanoyl-[acyl-carrier protein]. 3-Oxostearoyl-[acp] + NADPH + H+ <=> (3R)-3-Hydroxyoctadecanoyl-[acyl-carrier protein] + NADP+ (R07763, EC 1.1.1.100). Catalysed by 3-oxoacyl-[acyl-carrier protein] reductase: LDL77_05240, LDL77_10020, fabG.
* (2E)-Octadecenoyl-[acp] <=> Octadecanoyl-[acyl-carrier protein]. (2E)-Octadecenoyl-[acp] + NADH + H+ <=> Octadecanoyl-[acyl-carrier protein] + NAD+ (R07765, EC 1.3.1.9). Catalysed by enoyl-[acyl-carrier protein] reductase I: LDL77_19720; enoyl-[acyl-carrier protein] reductase II: LDL77_14330.
* Octadecanoyl-[acyl-carrier protein] => Oleoyl-[acyl-carrier protein]. Octadecanoyl-[acyl-carrier protein] + 2 Reduced ferredoxin + Oxygen + 2 H+ <=> Oleoyl-[acyl-carrier protein] + 2 Oxidized ferredoxin + 2 H2O (R03370, EC 1.14.19.2). Catalysed by acyl-[acyl-carrier protein] desaturase: LDL77_07750.
* Hexadecanoyl-[acp] => Hexadecenoyl-[acyl-carrier protein]. Hexadecanoyl-[acp] + 2 Reduced ferredoxin + Oxygen + 2 H+ <=> Hexadecenoyl-[acyl-carrier protein] + 2 Oxidized ferredoxin + 2 H2O (R08161, EC 1.14.19.2). Catalysed by acyl-[acyl-carrier protein] desaturase: LDL77_07750.
* Long-chain fatty acid => Long-chain acyl-CoA. ATP + Long-chain fatty acid + CoA <=> AMP + Diphosphate + Long-chain acyl-CoA (R00390, EC 6.2.1.3). Catalysed by long-chain-fatty-acid---CoA ligase: LDL77_00595.

Other genes on the map:
* LDL77_07940: acyl carrier protein [K02078]
* LDL77_15000: acyl carrier protein [K02078]
* LDL77_17020: acyl carrier protein [K02078]

The pathway described above: Fatty acid biosynthesis - Flagellimonas marinaquae
KEGG pathway maqi00061
Class: Metabolism > Lipid metabolism

Modules complete in this genome:
* beta-Oxidation, acyl-CoA synthesis (M00086)
* Fatty acid biosynthesis, initiation (M00082)
* Fatty acid biosynthesis, elongation (M00083)
